Heme O biosynthesis in Halopseudomonas bauzanensis

Class: Porphyrin-containing compound metabolism. Proteins placed by automatic annotation (unreviewed entries).

Sub-pathway: heme O from protoheme
Step 1 of 1: heme o synthase (EC 2.5.1.141). Genes: cyoE (SAMN04487855_1607, A0A031MBQ7)
  heme b + (2E,6E)-farnesyl diphosphate + H2O = Fe(II)-heme o + diphosphate [RHEA:28070]
